Carnitine metabolism in Staphylococcus carnosus subsp. carnosus TM300

Class: Amine and polyamine metabolism. Proteins placed by automatic annotation (unreviewed entries).

Member: carnitine 3-dehydrogenase (EC 1.1.1.108). Genes: Sca_0090 (B9DLI8)
  carnitine + NAD(+) = 3-dehydrocarnitine + NADH + H(+) [RHEA:19265]
